A KEGG organism pathway
Organism: Bacteroides caecimuris (Prokaryotes > Bacteria > Bacteroidota > Bacteroides)
Projected from a reference pathway through KEGG orthologs, so not all of it need apply to this organism.
Only part of this genome's gene assignments is listed here.

Reaction sequence 1:
(1) Pyruvate => (R)-2-Methylmalate. Acetyl-CoA + Pyruvate + H2O <=> (R)-2-Methylmalate + CoA (R07399, EC 2.3.3.21). Catalysed by (R)-citramalate synthase: A4V03_12880.
(2) (R)-2-Methylmalate <=> 2-Methylmaleate. (R)-2-Methylmalate <=> 2-Methylmaleate + H2O (R03896, EC 4.2.1.35). Catalysed by 3-isopropylmalate/(R)-2-methylmalate dehydratase large subunit: A4V03_12890; 3-isopropylmalate/(R)-2-methylmalate dehydratase small subunit: A4V03_12885.
(3) 2-Methylmaleate <=> D-erythro-3-Methylmalate. 2-Methylmaleate + H2O <=> D-erythro-3-Methylmalate (R03898, EC 4.2.1.35). Catalysed by 3-isopropylmalate/(R)-2-methylmalate dehydratase large subunit: A4V03_12890; 3-isopropylmalate/(R)-2-methylmalate dehydratase small subunit: A4V03_12885.
(4) D-erythro-3-Methylmalate <=> 2-Oxobutanoate. 2-Oxobutanoate + CO2 + NADH + H+ <=> D-erythro-3-Methylmalate + NAD+ (R00994, EC 1.1.1.85). Catalysed by 3-isopropylmalate dehydrogenase: A4V03_12875.

Further reactions:
  Pyruvate => (S)-2-Acetolactate. (S)-2-Acetolactate + CO2 <=> 2 Pyruvate (R00226, EC 2.2.1.6). Catalysed by acetolactate synthase I/II/III large subunit: A4V03_13515; acetolactate synthase I/III small subunit: A4V03_13510.

This pathway is C5-Branched dibasic acid metabolism - Bacteroides caecimuris.
KEGG pathway bcae00660
Class: Metabolism > Carbohydrate metabolism

Modules complete in this genome:
  Isoleucine biosynthesis, pyruvate => 2-oxobutanoate (M00535)
